EMBL GEMs Enterococcus italicus DSM 15952: 4 hydroxyphenylacetate catabolism
Organism: Enterococcus italicus DSM 15952
3 reactions and 1 gene.
The model file names no subsystems; reactions are grouped by the subsystem or pathway that their identifiers have in BiGG, VMH, KEGG or MetaCyc, so a group may be only a fragment of its pathway.

reaction | equation | compartment | EC | gene rule | PMID
4 hydroxyphenylacetate 3 monooxygenase FADH2 | FADH2 + O2 + 4-Hydroxyphenylacetate -> FAD + H2O + 3-4-Dihydroxyphenylacetate | cytosol | 1.14.14.9 | WP_007207707.1 | -
3 4 dihydroxyphenylacetate 2 3 dioxygenase | O2 + 3-4-Dihydroxyphenylacetate -> H+ + 2-Hydroxy-5-carboxymethylmuconate-Semialdehyde | cytosol | 1.13.11.15 | - | -
5 carboxymethyl 2 hydroxymuconate delta isomerase | 5-Carboxymethyl-2-hydroxymuconate -> 5-Carboxy-2-oxohept-3-enedioate | cytosol | 5.3.3.10 | - | -